Glycerol degradation via glycerol kinase pathway in Limimaricola cinnabarinus

Class: Polyol metabolism. Proteins placed by automatic annotation (unreviewed entries).

Sub-pathway: sn-glycerol 3-phosphate from glycerol
Step 1 of 1: glycerol kinase (EC 2.7.1.30). Genes: glpK (CJ301_12390, A0A2G1MEL6)
  glycerol + ATP = sn-glycerol 3-phosphate + ADP + H(+) [RHEA:21644]
